Organism: Spirodela polyrhiza
Source: MapMan bin assignment (PLAZA 5.0)

O-acetyltransferase (1):
Spipo6G0006800

Beta-galactosidase (5):
Spipo14G0010400, Spipo16G0056700, Spipo21G0023900, Spipo7G0040700, Spipo8G0036300

Alpha-L-arabinofuranosidase activities (6):
Spipo22G0017900, Spipo3G0020200, Spipo15G0004100, Spipo2G0126000, Spipo15G0009500, Spipo3G0025900

Glycosyltransferase (2):
Spipo18G0017400, Spipo26G0030000

MapMan bin: Cell wall organisation > pectin > rhamnogalacturonan I > modification and degradation
Identifier: 21.3.2.2
Parent bin: Cell wall organisation > pectin > rhamnogalacturonan I
Child terms with annotated genes: Cell wall organisation > pectin > rhamnogalacturonan I > modification and degradation > rhamnogalacturonan-I O-acetyltransferase (TBL) (1); Cell wall organisation > pectin > rhamnogalacturonan I > modification and degradation > beta-galactosidase (BGAL) (5); Cell wall organisation > pectin > rhamnogalacturonan I > modification and degradation > alpha-L-arabinofuranosidase activities (6); Cell wall organisation > pectin > rhamnogalacturonan I > modification and degradation > glycosyltransferase (MUCI70) (2)
